5-phospho-alpha-D-ribose 1-diphosphate biosynthesis in Sulfurifustis variabilis

Class: Metabolic intermediate biosynthesis. Proteins placed by automatic annotation (unreviewed entries).

Sub-pathway: 5-phospho-alpha-D-ribose 1-diphosphate from D-ribose 5-phosphate (route I)
Step 1 of 1: ribose-phosphate diphosphokinase (EC 2.7.6.1). Genes: prs (SVA_0576, A0A1B4V106)
  D-ribose 5-phosphate + ATP = 5-phospho-alpha-D-ribose 1-diphosphate + AMP + H(+) [RHEA:15609]
